MapMan bin: Carbohydrate metabolism > starch metabolism > degradation > sugar translocation > maltose transporter (MEX)
Species: Arabidopsis thaliana
Database: MapMan bin assignment (MapMan store resource 532)
Identifier: 3.2.3.4.1
Parent bin: Carbohydrate metabolism > starch metabolism > degradation > sugar translocation

Genes assigned to this bin (2):
- AT5G17523 (maltose excess-like protein)
- RCP1 (root cap 1 (RCP1))
